Predicted complex FKBP14-FUT9
Organism: Homo sapiens
Complex Portal accession: CPX-16144

Components:
FKBP14 (Peptidyl-prolyl cis-trans isomerase FKBP14, UniProt Q9NWM8)
FUT9 (4-galactosyl-N-acetylglucosaminide 3-alpha-L-fucosyltransferase 9, UniProt Q9Y231)

hu.MAP: huMAP3_04147.1
Evidence: machine learning method evidence used in automatic assertion (ECO:0008004)